EGFR tyrosine kinase inhibitor resistance - Myotis daubentonii (Daubenton's bat)
KEGG pathway mdt01521
Organism: Myotis daubentonii (Daubenton's bat) (Eukaryotes > Animals > Mammals > Chiroptera)
The steps and any description are KEGG's general ones. This genome's genes are matched to them by orthology.
Class: Human Diseases > Drug resistance: antineoplastic

## Interactions and regulation (reference wiring, genes placed by orthology)
- Key: -> activation, -| inhibition, => induced expression, =| repressed expression, --- binding, -+- dissociation, ..> indirect effect, -/- lost interaction, ... state change.
- EGF -> EGFR; the complex of ERBB2 + EGFR; the complex of EGFR + ERBB3
- the complex of ERBB2 + EGFR -> JAK1/JAK2; SRC; GAB1; PLCG1/PLCG2; SHC1 group (SHC1, SHC2, SHC3, SHC4)
- SRC -> STAT3 (phosphorylation)
- JAK1/JAK2 -> STAT3 (phosphorylation)
- STAT3 --- STAT3
- GAB1 -> PIK3CB group (PIK3CB, PIK3CA, PIK3CD, PIK3R3, PIK3R1, PIK3R2)
- PIK3CB group -> Phosphatidylinositol-3,4,5-trisphosphate
- Phosphatidylinositol-3,4,5-trisphosphate -> AKT2 group (AKT2, AKT3, AKT1, 132234607 [AKT])
- AKT2 group -> MTOR (phosphorylation)
- AKT2 group -| BAD; GSK3B; FOXO3 (phosphorylation)
- FOXO3 => BCL2L11
- MTOR -> RPS6KB2/132228678 [RPS6KB]/132228679 [RPS6KB] (phosphorylation)
- MTOR -| EIF4EBP1 (phosphorylation)
- RPS6KB2/132228678 [RPS6KB]/132228679 [RPS6KB] -> RPS6
- EIF4EBP1 -| EIF4E group (EIF4E, EIF4E1B, EIF4E2, 132236813 [EIF4E])
- SHC1 group -> GRB2
- GRB2 -> SOS1/SOS2
- SOS1/SOS2 -> HRAS/KRAS/NRAS
- HRAS/KRAS/NRAS -> BRAF/RAF1/ARAF
- BRAF/RAF1/ARAF -> MAP2K1/MAP2K2 (phosphorylation)
- MAP2K1/MAP2K2 -> MAPK1/MAPK3 (phosphorylation)
- MAPK1/MAPK3 -| BCL2L11 (phosphorylation)
- BCL2L11 -> BAX
- BCL2L11 -| BCL2L1; BCL2
- BCL2L1 -| BAX
- BCL2 -| BAX
- PLCG1/PLCG2 -> Diacylglycerol
- Diacylglycerol -> PRKCA/PRKCB/PRKCG
- PRKCA/PRKCB/PRKCG -> BRAF/RAF1/ARAF (indirect effect)
- EGFR -> JAK1/JAK2; SRC; GAB1; PLCG1/PLCG2; SHC1 group
- the complex of EGFR + ERBB3 -> JAK1/JAK2; SRC; GAB1; PLCG1/PLCG2; SHC1 group
- TGFA -> EGFR; the complex of ERBB2 + EGFR; the complex of EGFR + ERBB3
- Gefitinib (JP19/USAN/INN) -| EGFR (missing interaction)
- Erlotinib (INN) -| EGFR (missing interaction)
- NRG2 -> the complex of EGFR + ERBB3; the complex of ERBB3 + ERBB2
- the complex of ERBB3 + ERBB2 -> JAK1/JAK2; SRC; GAB1; PLCG1/PLCG2; SHC1 group
- PTEN -| Phosphatidylinositol-3,4,5-trisphosphate (missing interaction)
- HGF -> the complex of MET + ERBB3; MET
- MET -> ERBB3 (phosphorylation)
- MET -> JAK1/JAK2; SRC; GAB1; PLCG1/PLCG2; SHC1 group
- the complex of MET + ERBB3 -> JAK1/JAK2; SRC; GAB1; PLCG1/PLCG2; SHC1 group
- IGF1 -> IGF1R
- IGF1R -> JAK1/JAK2; SRC; GAB1; PLCG1/PLCG2; SHC1 group
- VEGFA -> KDR
- KDR -> JAK1/JAK2; SRC; GAB1; PLCG1/PLCG2; SHC1 group
- PDGFA group (PDGFA, PDGFB, PDGFC, PDGFD) -> PDGFRA/PDGFRB
- PDGFRA/PDGFRB -> JAK1/JAK2; SRC; GAB1; PLCG1/PLCG2; SHC1 group
- NF1 -| HRAS/KRAS/NRAS (missing interaction)
- FGF2 -> FGFR2/FGFR3
- FGFR2/FGFR3 -> JAK1/JAK2; SRC; GAB1; PLCG1/PLCG2; SHC1 group
- GAS6 -> AXL
- AXL -> JAK1/JAK2; SRC; GAB1; PLCG1/PLCG2; SHC1 group
- IL6 -> IL6R
- IL6R -> JAK1/JAK2; SRC; GAB1; PLCG1/PLCG2; SHC1 group

## Genes
- PIK3CB (132215517): phosphatidylinositol 4,5-bisphosphate 3-kinase catalytic subunit beta isoform isoform X1 [K00922; EC 2.7.1.153]
- PIK3CA (132230128): phosphatidylinositol 4,5-bisphosphate 3-kinase catalytic subunit alpha isoform isoform X1 [K00922; EC 2.7.1.153]
- PIK3CD (132231710): phosphatidylinositol 4,5-bisphosphate 3-kinase catalytic subunit delta isoform isoform X1 [K00922; EC 2.7.1.153]
- PTEN (132214965): phosphatidylinositol 3,4,5-trisphosphate 3-phosphatase and dual-specificity protein phosphatase PTEN isoform X1 [K01110; EC 3.1.3.16, 3.1.3.48, 3.1.3.67]
- PLCG1 (132239948): 1-phosphatidylinositol 4,5-bisphosphate phosphodiesterase gamma-1 isoform X1 [K01116; EC 3.1.4.11]
- BAD (132241476): bcl2-associated agonist of cell death isoform X1 [K02158]
- BAX (132216620): apoptosis regulator BAX [K02159]
- BCL2 (132239657): apoptosis regulator Bcl-2 isoform X1 [K02161]
- PIK3R3 (132231240): phosphatidylinositol 3-kinase regulatory subunit gamma isoform X1 [K02649]
- PIK3R1 (132233575): phosphatidylinositol 3-kinase regulatory subunit alpha isoform X1 [K02649]
- PIK3R2 (132234815): phosphatidylinositol 3-kinase regulatory subunit beta [K02649]
- PRKCA (132218608): protein kinase C alpha type isoform X1 [K02677; EC 2.7.11.13]
- HRAS (132241831): GTPase HRas isoform X1 [K02833]
- RPS6 (132211884): small subunit ribosomal protein S6e [K02991]
- GSK3B (132230375): glycogen synthase kinase-3 beta isoform X1 [K03083; EC 2.7.11.26]
- SOS1 (132213451): son of sevenless homolog 1 isoform X1 [K03099]
- SOS2 (132234986): son of sevenless homolog 2 isoform X1 [K03099]
- EIF4E (132216013): (RefSeq) eukaryotic translation initiation factor 4E isoform X1 [K03259]
- EIF4E1B (132234314): (RefSeq) eukaryotic translation initiation factor 4E type 1B [K03259]
- 132236813: eukaryotic translation initiation factor 4E type 2-like [K03259]
- EIF4E2 (132238357): (RefSeq) eukaryotic translation initiation factor 4E type 2 isoform X1 [K03259]
- EGF (132214841): pro-epidermal growth factor isoform X1 [K04357]
- PDGFA (132236071): platelet-derived growth factor subunit A [K04359]
- EGFR (132211195): epidermal growth factor receptor isoform X1 [K04361; EC 2.7.10.1]
- PDGFRA (132219042): platelet-derived growth factor receptor alpha isoform X1 [K04363; EC 2.7.10.1]
- GRB2 (132219091): growth factor receptor-bound protein 2 isoform X1 [K04364]
- BRAF (132242840): serine/threonine-protein kinase B-raf isoform X1 [K04365; EC 2.7.11.1]
- RAF1 (132215436): RAF proto-oncogene serine/threonine-protein kinase isoform X1 [K04366; EC 2.7.11.1]
- MAP2K1 (132235370): dual specificity mitogen-activated protein kinase kinase 1 [K04368; EC 2.7.12.2]
- MAP2K2 (132235183): dual specificity mitogen-activated protein kinase kinase 2 isoform X1 [K04369; EC 2.7.12.2]
- MAPK1 (132222289): mitogen-activated protein kinase 1 [K04371; EC 2.7.11.24]
- MAPK3 (132232782): mitogen-activated protein kinase 3 [K04371; EC 2.7.11.24]
- JAK2 (132211932): Janus kinase 2 [K04447; EC 2.7.10.2]
- AKT2 (132216889): RAC-beta serine/threonine-protein kinase [K04456; EC 2.7.11.1]
- AKT3 (132222407): RAC-gamma serine/threonine-protein kinase isoform X1 [K04456; EC 2.7.11.1]
- AKT1 (132228444): LOW QUALITY PROTEIN: RAC-alpha serine/threonine-protein kinase [K04456; EC 2.7.11.1]
- 132234607: RAC serine/threonine-protein kinase [K04456; EC 2.7.11.1]
- BCL2L1 (132239491): bcl-2-like protein 1 [K04570]
- 132228678: LOW QUALITY PROTEIN: ribosomal protein S6 kinase beta-2-like [K04688; EC 2.7.11.1]
- 132228679: LOW QUALITY PROTEIN: ribosomal protein S6 kinase beta-2-like [K04688; EC 2.7.11.1]
- RPS6KB2 (132241334): ribosomal protein S6 kinase beta-2 isoform X1 [K04688; EC 2.7.11.1]
- STAT3 (132218651): signal transducer and activator of transcription 3 [K04692]
- IL6R (132220507): interleukin-6 receptor subunit alpha isoform X1 [K05055]
- ERBB2 (132218945): receptor tyrosine-protein kinase erbB-2 isoform X1 [K05083; EC 2.7.10.1]
- ERBB3 (132227742): receptor tyrosine-protein kinase erbB-3 isoform X1 [K05084; EC 2.7.10.1]
- IGF1R (132222850): insulin-like growth factor 1 receptor isoform X1 [K05087; EC 2.7.10.1]
- PDGFRB (132235846): platelet-derived growth factor receptor beta [K05089; EC 2.7.10.1]
- FGFR2 (132214489): fibroblast growth factor receptor 2 isoform X1 [K05093; EC 2.7.10.1]
- FGFR3 (132222491): fibroblast growth factor receptor 3 isoform X1 [K05094; EC 2.7.10.1]
- KDR (132218985): vascular endothelial growth factor receptor 2 isoform X1 [K05098; EC 2.7.10.1]
- MET (132242672): hepatocyte growth factor receptor isoform X1 [K05099; EC 2.7.10.1]
- AXL (132216843): AXL receptor tyrosine kinase [K05115; EC 2.7.10.1]
- IL6 (132243029): interleukin-6 [K05405]
- VEGFA (132237283): vascular endothelial growth factor A, long form [K05448]
- PDGFC (132235407): platelet-derived growth factor C [K05450]
- PDGFD (132240569): platelet-derived growth factor D isoform X1 [K05450]
- NRG2 (132235724): neuregulin 2 [K05456]
- IGF1 (132227107): insulin-like growth factor I isoform X1 [K05459]
- HGF (132242888): hepatocyte growth factor isoform X1 [K05460]
- GAS6 (132228574): growth arrest-specific 6 [K05464]
- SRC (132239597): proto-oncogene tyrosine-protein kinase Src isoform X1 [K05704; EC 2.7.10.2]
- PLCG2 (132217215): 1-phosphatidylinositol 4,5-bisphosphate phosphodiesterase gamma-2 isoform X1 [K05859; EC 3.1.4.11]
- SHC1 (132220603): SHC-transforming protein 1 isoform X1 [K06279]
- MTOR (132231688): serine/threonine-protein kinase mTOR [K07203; EC 2.7.11.1]
- EIF4EBP1 (132228645): (RefSeq) eukaryotic translation initiation factor 4E-binding protein 1 [K07205]
- KRAS (132227384): GTPase KRas isoform X1 [K07827]
- NRAS (132221210): GTPase NRas [K07828]
- NF1 (132218330): neurofibromin isoform X1 [K08052]
- TGFA (132213237): protransforming growth factor alpha isoform X1 [K08774]
- ARAF (132224643): serine/threonine-protein kinase A-Raf isoform X1 [K08845; EC 2.7.11.1]
- FOXO3 (132237018): forkhead box protein O3 [K09408]
- GAB1 (132235497): GRB2-associated-binding protein 1 isoform X1 [K09593]
- JAK1 (132230981): tyrosine-protein kinase JAK1 [K11217; EC 2.7.10.2]
- BCL2L11 (132213093): Bcl-2-like protein 11 [K16341]
- PDGFB (132226946): platelet-derived growth factor subunit B isoform X1 [K17386]
- SHC2 (132235316): SHC-transforming protein 2 [K17447]
- SHC3 (132211802): SHC-transforming protein 3 [K17448]
- SHC4 (132237519): SHC-transforming protein 4 [K17449]
- FGF2 (132235554): fibroblast growth factor 2 [K18497]
- PRKCB (132232673): protein kinase C beta type isoform X1 [K19662; EC 2.7.11.13]
- PRKCG (132216549): protein kinase C gamma type [K19663; EC 2.7.11.13]
